Organism: Bradyrhizobium manausense. Proteins placed by automatic annotation (unreviewed entries).

Member: preQ1 synthase (EC 1.7.1.13). Genes: queF (AOQ71_32720, A0A0R3D298)
  7-aminomethyl-7-carbaguanine + 2 NADP(+) = 7-cyano-7-carbaguanine + 2 NADPH + 3 H(+) [RHEA:13409]
Member: S-adenosylmethionine:tRNA ribosyltransferase-isomerase (EC 2.4.99.17). Genes: queA (AOQ71_32190, A0A0R3D168)
  7-aminomethyl-7-carbaguanosine(34) in tRNA + S-adenosyl-L-methionine = epoxyqueuosine(34) in tRNA + adenine + L-methionine + 2 H(+) [RHEA:32155]
Member: epoxyqueuosine reductase (EC 1.17.99.6). Genes: queG (AOQ71_24470, A0A0R3DG04)
  epoxyqueuosine(34) in tRNA + AH2 = queuosine(34) in tRNA + A + H2O [RHEA:32159]

Pathway: tRNA-queuosine biosynthesis (trna modification) in Bradyrhizobium manausense.
